Organism: Desulfotignum phosphitoxidans DSM 13687. Proteins placed by automatic annotation (unreviewed entries).

Sub-pathway: D-glyceraldehyde 3-phosphate and glycerone phosphate from D-glucose
Step 2 of 4: glucose-6-phosphate isomerase (EC 5.3.1.9). Genes: pgi (Dpo_5c03390, S0G4S2)
  alpha-D-glucose 6-phosphate = beta-D-fructose 6-phosphate [RHEA:11816]
Step 3 of 4: diphosphate--fructose-6-phosphate 1-phosphotransferase (EC 2.7.1.90). Genes: pfp (Dpo_3c02480, S0FZL6)
  beta-D-fructose 6-phosphate + diphosphate = beta-D-fructose 1,6-bisphosphate + phosphate + H(+) [RHEA:13613]
Step 3 of 4: 6-phosphofructokinase (EC 2.7.1.11). Genes: pfkA (Dpo_2c02570, S0G4L1)
  beta-D-fructose 6-phosphate + ATP = beta-D-fructose 1,6-bisphosphate + ADP + H(+) [RHEA:16109]
Step 3 of 4: 6-phosphofructokinase (EC 2.7.1.11); diphosphate--fructose-6-phosphate 1-phosphotransferase (EC 2.7.1.90). Genes: pfp (Dpo_5c02980, S0G5D4)
  beta-D-fructose 6-phosphate + ATP = beta-D-fructose 1,6-bisphosphate + ADP + H(+) [RHEA:16109]
  beta-D-fructose 6-phosphate + diphosphate = beta-D-fructose 1,6-bisphosphate + phosphate + H(+) [RHEA:13613]

Sub-pathway: D-glyceraldehyde 3-phosphate from glycerone phosphate
Step 1 of 1: triose-phosphate isomerase (EC 5.3.1.1). Genes: tpiA (Dpo_3c02550, S0G6K0)
  D-glyceraldehyde 3-phosphate = dihydroxyacetone phosphate [RHEA:18585]

Sub-pathway: pyruvate from D-glyceraldehyde 3-phosphate
Step 2 of 5: phosphoglycerate kinase (EC 2.7.2.3). Genes: pgk (Dpo_1c02530, S0G7R6)
  (2R)-3-phosphoglycerate + ATP = (2R)-3-phospho-glyceroyl phosphate + ADP [RHEA:14801]
Step 3 of 5: phosphoglycerate mutase (2,3-diphosphoglycerate-dependent) (EC 5.4.2.11); phosphoglycerate mutase (2,3-diphosphoglycerate-independent) (EC 5.4.2.12). Genes: gpmI (Dpo_2c00770, S0G4A3)
  (2R)-2-phosphoglycerate = (2R)-3-phosphoglycerate [RHEA:15901]
Step 4 of 5: phosphopyruvate hydratase (EC 4.2.1.11). Genes: eno (Dpo_4c01100, S0FWX2)
  (2R)-2-phosphoglycerate = phosphoenolpyruvate + H2O [RHEA:10164]
Step 5 of 5: pyruvate kinase (EC 2.7.1.40). Genes: pyk (Dpo_5c03550, S0FWI4), pyk (Dpo_1c07480, S0G802)
  pyruvate + ATP = phosphoenolpyruvate + ADP + H(+) [RHEA:18157]

Pathway: glycolysis (carbohydrate degradation) in Desulfotignum phosphitoxidans DSM 13687.
